IMP biosynthesis via de novo pathway in Saccharicrinis fermentans DSM 9555 = JCM 21142

Class: Purine metabolism. Proteins placed by automatic annotation (unreviewed entries).

Sub-pathway: IMP from 5-formamido-1-(5-phospho-D-ribosyl)imidazole-4-carboxamide
Step 1 of 1: IMP cyclohydrolase (EC 3.5.4.10); phosphoribosylaminoimidazolecarboxamide formyltransferase (EC 2.1.2.3). Genes: purH (JCM21142_72904, W7Y7H3)
  IMP + H2O = 5-formamido-1-(5-phospho-D-ribosyl)imidazole-4-carboxamide [RHEA:18445]
  (6R)-10-formyltetrahydrofolate + 5-amino-1-(5-phospho-beta-D-ribosyl)imidazole-4-carboxamide = 5-formamido-1-(5-phospho-D-ribosyl)imidazole-4-carboxamide + (6S)-5,6,7,8-tetrahydrofolate [RHEA:22192]

Sub-pathway: N(1)-(5-phospho-D-ribosyl)glycinamide from 5-phospho-alpha-D-ribose 1-diphosphate
Step 2 of 2: phosphoribosylamine--glycine ligase (EC 6.3.4.13). Genes: purD (JCM21142_104131, W7YAK3)
  5-phospho-beta-D-ribosylamine + glycine + ATP = N(1)-(5-phospho-beta-D-ribosyl)glycinamide + ADP + phosphate + H(+) [RHEA:17453]

Sub-pathway: N(2)-formyl-N(1)-(5-phospho-D-ribosyl)glycinamide from N(1)-(5-phospho-D-ribosyl)glycinamide (10-formyl THF route)
Step 1 of 1: phosphoribosylglycinamide formyltransferase 1 (EC 2.1.2.2). Genes: purN (JCM21142_41385, W7YK75)
  N(1)-(5-phospho-beta-D-ribosyl)glycinamide + (6R)-10-formyltetrahydrofolate = N(2)-formyl-N(1)-(5-phospho-beta-D-ribosyl)glycinamide + (6S)-5,6,7,8-tetrahydrofolate + H(+) [RHEA:15053]

Sub-pathway: N(2)-formyl-N(1)-(5-phospho-D-ribosyl)glycinamide from N(1)-(5-phospho-D-ribosyl)glycinamide (formate route)
Step 1 of 1: phosphoribosylglycinamide formyltransferase 2 (EC 6.3.1.21). Genes: purT (JCM21142_93455, W7YAV8)
  N(1)-(5-phospho-beta-D-ribosyl)glycinamide + formate + ATP = N(2)-formyl-N(1)-(5-phospho-beta-D-ribosyl)glycinamide + ADP + phosphate + H(+) [RHEA:24829]

Sub-pathway: 5-amino-1-(5-phospho-D-ribosyl)imidazole from N(2)-formyl-N(1)-(5-phospho-D-ribosyl)glycinamide
Step 1 of 2: phosphoribosylformylglycinamidine synthase (EC 6.3.5.3). Genes: purL (JCM21142_41773, W7YLA0)
  N(2)-formyl-N(1)-(5-phospho-beta-D-ribosyl)glycinamide + L-glutamine + ATP + H2O = 2-formamido-N(1)-(5-O-phospho-beta-D-ribosyl)acetamidine + L-glutamate + ADP + phosphate + H(+) [RHEA:17129]
Step 2 of 2: phosphoribosylformylglycinamidine cyclo-ligase (EC 6.3.3.1). Genes: JCM21142_104425 (W7Y481)
  2-formamido-N(1)-(5-O-phospho-beta-D-ribosyl)acetamidine + ATP = 5-amino-1-(5-phospho-beta-D-ribosyl)imidazole + ADP + phosphate + H(+) [RHEA:23032]

Sub-pathway: 5-amino-1-(5-phospho-D-ribosyl)imidazole-4-carboxylate from 5-amino-1-(5-phospho-D-ribosyl)imidazole (N5-CAIR route)
Step 2 of 2: 5-(carboxyamino)imidazole ribonucleotide mutase (EC 5.4.99.18). Genes: purE (JCM21142_41567, W7Y4A6)
  5-carboxyamino-1-(5-phospho-D-ribosyl)imidazole + H(+) = 5-amino-1-(5-phospho-D-ribosyl)imidazole-4-carboxylate [RHEA:13193]

Sub-pathway: 5-amino-1-(5-phospho-D-ribosyl)imidazole-4-carboxamide from 5-amino-1-(5-phospho-D-ribosyl)imidazole-4-carboxylate
Step 1 of 2: phosphoribosylaminoimidazolesuccinocarboxamide synthase (EC 6.3.2.6). Genes: purC (JCM21142_3932, W7XVS0)
  5-amino-1-(5-phospho-D-ribosyl)imidazole-4-carboxylate + L-aspartate + ATP = (2S)-2-[5-amino-1-(5-phospho-beta-D-ribosyl)imidazole-4-carboxamido]succinate + ADP + phosphate + 2 H(+) [RHEA:22628]
Step 2 of 2: adenylosuccinate lyase (EC 4.3.2.2). Genes: JCM21142_104475 (W7Y4B1)
  N(6)-(1,2-dicarboxyethyl)-AMP = fumarate + AMP [RHEA:16853]
  (2S)-2-[5-amino-1-(5-phospho-beta-D-ribosyl)imidazole-4-carboxamido]succinate = 5-amino-1-(5-phospho-beta-D-ribosyl)imidazole-4-carboxamide + fumarate [RHEA:23920]

Sub-pathway: formate from 10-formyl-5,6,7,8-tetrahydrofolate
Step 1 of 1: formyltetrahydrofolate deformylase (EC 3.5.1.10). Genes: purU (JCM21142_72947, W7Y007)
  (6R)-10-formyltetrahydrofolate + H2O = (6S)-5,6,7,8-tetrahydrofolate + formate + H(+) [RHEA:19833]
